Organism: Coraliomargarita akajimensis DSM 45221. Proteins placed by automatic annotation (unreviewed entries).

Sub-pathway: GMP from XMP (L-Gln route)
Step 1 of 1: GMP synthase (glutamine-hydrolyzing) (EC 6.3.5.2). Genes: guaA (Caka_2355, D5EMY2)
  XMP + L-glutamine + ATP + H2O = GMP + L-glutamate + AMP + diphosphate + 2 H(+) [RHEA:11680]

Pathway: GMP biosynthesis (purine metabolism) in Coraliomargarita akajimensis DSM 45221.
